Organism: Durio zibethinus
Source: MapMan bin assignment (PLAZA 5.0)

Subunit b_ (2):
Duzib150G1121, Duzib168G1945

MapMan bin: Photosynthesis > photophosphorylation > ATP synthase complex > membrane CF0 subcomplex
Identifier: 1.1.9.1
Parent bin: Photosynthesis > photophosphorylation > ATP synthase complex
Child terms with annotated genes: Photosynthesis > photophosphorylation > ATP synthase complex > membrane CF0 subcomplex > subunit b_ (2)
